L-histidine biosynthesis in Phocaeicola coprocola

Class: Amino-acid biosynthesis. Proteins placed by automatic annotation (unreviewed entries).

Sub-pathway: L-histidine from 5-phospho-alpha-D-ribose 1-diphosphate
Step 1 of 9: ATP phosphoribosyltransferase (EC 2.4.2.17). Genes: hisG (DWY20_11715, A0A412GEP7)
  1-(5-phospho-beta-D-ribosyl)-ATP + diphosphate = 5-phospho-alpha-D-ribose 1-diphosphate + ATP [RHEA:18473]
Step 3 of 9: phosphoribosyl-AMP cyclohydrolase (EC 3.5.4.19); phosphoribosyl-ATP diphosphatase (EC 3.6.1.31). Genes: hisI (DWY20_10885, A0A412GG96)
  1-(5-phospho-beta-D-ribosyl)-5'-AMP + H2O = 1-(5-phospho-beta-D-ribosyl)-5-[(5-phospho-beta-D-ribosylamino)methylideneamino]imidazole-4-carboxamide [RHEA:20049]
  1-(5-phospho-beta-D-ribosyl)-ATP + H2O = 1-(5-phospho-beta-D-ribosyl)-5'-AMP + diphosphate + H(+) [RHEA:22828]
Step 4 of 9: 1-(5-phosphoribosyl)-5-[(5-phosphoribosylamino)methylideneamino]imidazole-4-carboxamide isomerase (EC 5.3.1.16). Genes: hisA (DWY20_10875, A0A412GGF0)
  1-(5-phospho-beta-D-ribosyl)-5-[(5-phospho-beta-D-ribosylamino)methylideneamino]imidazole-4-carboxamide = 5-[(5-phospho-1-deoxy-D-ribulos-1-ylimino)methylamino]-1-(5-phospho-beta-D-ribosyl)imidazole-4-carboxamide [RHEA:15469]
Step 5 of 9: imidazole glycerol-phosphate synthase (EC 4.3.2.10). Genes: hisF (DWY20_10880, A0A412GGB8)
  5-[(5-phospho-1-deoxy-D-ribulos-1-ylimino)methylamino]-1-(5-phospho-beta-D-ribosyl)imidazole-4-carboxamide + L-glutamine = D-erythro-1-(imidazol-4-yl)glycerol 3-phosphate + 5-amino-1-(5-phospho-beta-D-ribosyl)imidazole-4-carboxamide + L-glutamate + H(+) [RHEA:24793]
Step 5 of 9: imidazole glycerol-phosphate synthase (EC 4.3.2.10); glutaminase (EC 3.5.1.2). Genes: hisH (DWY20_10870, A0A412GGH6)
  5-[(5-phospho-1-deoxy-D-ribulos-1-ylimino)methylamino]-1-(5-phospho-beta-D-ribosyl)imidazole-4-carboxamide + L-glutamine = D-erythro-1-(imidazol-4-yl)glycerol 3-phosphate + 5-amino-1-(5-phospho-beta-D-ribosyl)imidazole-4-carboxamide + L-glutamate + H(+) [RHEA:24793]
  L-glutamine + H2O = L-glutamate + NH4(+) [RHEA:15889]
Step 6 of 9: imidazoleglycerol-phosphate dehydratase (EC 4.2.1.19); histidinol-phosphatase (EC 3.1.3.15). Genes: hisB (DWY20_11730, A0A412GEI3)
  D-erythro-1-(imidazol-4-yl)glycerol 3-phosphate = 3-(imidazol-4-yl)-2-oxopropyl phosphate + H2O [RHEA:11040]
  L-histidinol phosphate + H2O = L-histidinol + phosphate [RHEA:14465]
Step 7 of 9: histidinol-phosphate transaminase (EC 2.6.1.9). Genes: hisC (DWY20_11725, A0A412GEL2)
  L-histidinol phosphate + 2-oxoglutarate = 3-(imidazol-4-yl)-2-oxopropyl phosphate + L-glutamate [RHEA:23744]
Step 9 of 9: histidinol dehydrogenase (EC 1.1.1.23). Genes: hisD (DWY20_11720, A0A412GEN1)
  L-histidinol + 2 NAD(+) + H2O = L-histidine + 2 NADH + 3 H(+) [RHEA:20641]
